PHAs Metabolism in Bordetella pertussis Tohama I
Subsystem of EMBL GEMs Bordetella pertussis Tohama I, a genome-scale metabolic model of Bordetella pertussis Tohama I. It holds 24 reactions and 2 genes.
The model file names no subsystems; reactions are grouped by the subsystem or pathway that their identifiers have in BiGG, VMH, KEGG or MetaCyc, so a group may be only a fragment of its pathway.

- (R)-3-Hydroxydecanoyl-[acyl-carrier protein] + CoA <=> Acyl carrier protein + (R)-Hydroxydecanoyl-CoA in the cytosol. 3 Hydroxyacyl ACPCoA Transacylase, no gene assigned.
- (R)-3-Hydroxydodecanoyl-[acyl-carrier protein] + CoA <=> Acyl carrier protein + (R)-3-Hydroxydodecanoyl-CoA in the cytosol. 3 Hydroxyacyl ACPCoA Transacylase, no gene assigned.
- (R)-3-Hydroxytetradecanoyl-[acyl-carrier protein] + CoA <=> Acyl carrier protein + (R)-3-hydroxytetradecanoyl-coa in the cytosol. 3 Hydroxyacyl ACPCoA Transacylase, no gene assigned.
- (R)-3-Hydroxyhexanoyl-[acyl-carrier protein] + CoA <=> Acyl carrier protein + (R)-Hydroxyhexanoyl-CoA in the cytosol. 3 Hydroxyacyl ACPCoA Transacylase, no gene assigned.
- (R)-3-Hydroxyoctanoyl-[acyl-carrier protein] + CoA <=> Acyl carrier protein + (R)-Hydroxyoctanoyl-CoA in the cytosol. 3 Hydroxyacyl ACPCoA Transacylase, no gene assigned.
- (R)-Hydroxyoctanoyl-CoA + Medium-chain length Polyhydroxyalkanoate growing. => CoA + C8:0-Medium-chain length Polyhydroxyalkanoate. in the cytosol. PHAPC80, encoded by NP_879925.1.
- CoA + C8:0-Medium-chain length Polyhydroxyalkanoate. => (R)-Hydroxyoctanoyl-CoA + Medium-chain length Polyhydroxyalkanoate growing. in the cytosol. DPHAPC80, no gene assigned.
- 3-Oxooctanoyl-CoA + H+ + NADPH <=> NADP+ + (R)-Hydroxyoctanoyl-CoA in the cytosol. 3R  3 Hydroxyacyl CoANADP oxidoreductase (EC 1.1.1.36), encoded by NP_881069.1.
- (R)-Hydroxydecanoyl-CoA + Medium-chain length Polyhydroxyalkanoate growing. => CoA + C10:0-Medium-chain length Polyhydroxyalkanoate. in the cytosol. PHAPC100, encoded by NP_879925.1.
- CoA + C10:0-Medium-chain length Polyhydroxyalkanoate. => (R)-Hydroxydecanoyl-CoA + Medium-chain length Polyhydroxyalkanoate growing. in the cytosol. DPHAPC100, no gene assigned.
- 3-Oxodecanoyl-CoA + H+ + NADPH <=> NADP+ + (R)-Hydroxydecanoyl-CoA in the cytosol. 3R  3 Hydroxyacyl CoANADP oxidoreductase (EC 1.1.1.36), encoded by NP_881069.1.
- (R)-3-Hydroxydodecanoyl-CoA + Medium-chain length Polyhydroxyalkanoate growing. => CoA + C12:0-Medium-chain length Polyhydroxyalkanoate. in the cytosol. PHAPC120, encoded by NP_879925.1.
- CoA + C12:0-Medium-chain length Polyhydroxyalkanoate. => (R)-3-Hydroxydodecanoyl-CoA + Medium-chain length Polyhydroxyalkanoate growing. in the cytosol. DPHAPC120, no gene assigned.
- 3-Oxododecanoyl-CoA + H+ + NADPH <=> NADP+ + (R)-3-Hydroxydodecanoyl-CoA in the cytosol. R  Hydroxyacyl CoANADP oxidoreductase, encoded by NP_881069.1.
- (R)-Hydroxydodecanoyl-5-en-CoA + Medium-chain length Polyhydroxyalkanoate growing. => CoA + C12:1-Medium-chain length Polyhydroxyalkanoate. in the cytosol. PHAPC121, encoded by NP_879925.1.
- CoA + C12:1-Medium-chain length Polyhydroxyalkanoate. => (R)-Hydroxydodecanoyl-5-en-CoA + Medium-chain length Polyhydroxyalkanoate growing. in the cytosol. DPHAPC121, no gene assigned.
- (R)-3-hydroxytetradecanoyl-coa + Medium-chain length Polyhydroxyalkanoate growing. => CoA + C14:0-Medium-chain length Polyhydroxyalkanoate. in the cytosol. PHAPC140, encoded by NP_879925.1.
- CoA + C14:0-Medium-chain length Polyhydroxyalkanoate. => (R)-3-hydroxytetradecanoyl-coa + Medium-chain length Polyhydroxyalkanoate growing. in the cytosol. DPHAPC140, no gene assigned.
- 3-Oxotetradecanoyl-CoA + H+ + NADPH <=> NADP+ + (R)-3-hydroxytetradecanoyl-coa in the cytosol. 3R  3 Hydroxyacyl CoANADP oxidoreductase (EC 1.1.1.36), encoded by NP_881069.1.
- (R)-3-hydroxy-cis-myristol-7-eoyl-CoA + Medium-chain length Polyhydroxyalkanoate growing. => CoA + C14:1-Medium-chain length Polyhydroxyalkanoate. in the cytosol. PHAPC141, encoded by NP_879925.1.
- CoA + C14:1-Medium-chain length Polyhydroxyalkanoate. => (R)-3-hydroxy-cis-myristol-7-eoyl-CoA + Medium-chain length Polyhydroxyalkanoate growing. in the cytosol. DPHAPC141, no gene assigned.
- (R)-Hydroxyhexanoyl-CoA + Medium-chain length Polyhydroxyalkanoate growing. => CoA + C6:0-Medium-chain length Polyhydroxyalkanoate in the cytosol. PHAPC60, encoded by NP_879925.1.
- CoA + C6:0-Medium-chain length Polyhydroxyalkanoate => (R)-Hydroxyhexanoyl-CoA + Medium-chain length Polyhydroxyalkanoate growing. in the cytosol. DPHAPC60, no gene assigned.
- 3-Oxohexanoyl-CoA + H+ + NADPH <=> NADP+ + (R)-Hydroxyhexanoyl-CoA in the cytosol. 3R  3 Hydroxyacyl CoANADP oxidoreductase (EC 1.1.1.36), encoded by NP_881069.1.